Glycerophospholipid metabolism in Pteropus vampyrus

Class: Membrane lipid metabolism. Proteins placed by automatic annotation (unreviewed entries).

Member: glycerone-phosphate O-acyltransferase (EC 2.3.1.42). Genes: GNPAT (A0A6P6BWP8)
  dihydroxyacetone phosphate + hexadecanoyl-CoA = 1-hexadecanoylglycerone 3-phosphate + CoA [RHEA:40715]
  dihydroxyacetone phosphate + an acyl-CoA = a 1-acylglycerone 3-phosphate + CoA [RHEA:17657]
